Ribosome 30S subunit in Gemmatimonadaceae bacterium strain 138

Genome GCA_030623315.1 (Other_Bacteria); 20 of 21 orthologous groups present.

- RpsA, Ribosomal protein S1 (COG0539): Strain138_001669 (WKW12384.1, 596 aa)
- RpsB, Ribosomal protein S2 (COG0052): Strain138_001658 (WKW12373.1, 305 aa)
- RpsC, Ribosomal protein S3 (COG0092): Strain138_000720 (WKW11469.1, 220 aa)
- RpsD, Ribosomal protein S4 or related protein (COG0522): Strain138_001842 (WKW12548.1, 210 aa)
- RpsF, Ribosomal protein S6 (COG0360): Strain138_001027 (WKW11764.1, 121 aa)
- RpsG, Ribosomal protein S7 (COG0049): Strain138_000709 (WKW11458.1, 156 aa)
- RpsH, Ribosomal protein S8 (COG0096): Strain138_000728 (WKW11477.1, 132 aa)
- RpsI, Ribosomal protein S9 (COG0103): Strain138_001659 (WKW12374.1, 131 aa)
- RpsJ, Ribosomal protein S10 (COG0051): Strain138_000713 (WKW11462.1, 102 aa)
- RpsK, Ribosomal protein S11 (COG0100): Strain138_001843 (WKW12549.1, 125 aa)
- RpsL, Ribosomal protein S12 (COG0048): Strain138_000708 (WKW11457.1, 132 aa)
- RpsM, Ribosomal protein S13 (COG0099): Strain138_001844 (WKW12550.1, 125 aa)
- RpsN, Ribosomal protein S14 (COG0199): Strain138_000727 (WKW11476.1, 101 aa)
- RpsO, Ribosomal protein S15P/S13E (COG0184): Strain138_001646 (WKW12361.1, 86 aa)
- RpsP, Ribosomal protein S16 (COG0228): Strain138_002056 (WKW12747.1, 101 aa)
- RpsQ, Ribosomal protein S17 (COG0186): Strain138_000723 (WKW11472.1, 93 aa)
- RpsR, Ribosomal protein S18 (COG0238): Strain138_001026 (WKW11763.1, 74 aa)
- RpsS, Ribosomal protein S19 (COG0185): Strain138_000718 (WKW11467.1, 106 aa)
- RpsT, Ribosomal protein S20 (COG0268): Strain138_001348 (WKW12074.1, 77 aa)
- RpsU, Ribosomal protein S21 (COG0828): Strain138_001719 (WKW12428.1, 62 aa)
Not found in this genome: RpsE (COG0098)
